# Thiamine metabolism - Staphylococcus pettenkoferi
KEGG pathway spet00730
Organism: Staphylococcus pettenkoferi (Prokaryotes > Bacteria > Bacilli > Staphylococcus)
Genes are placed on KEGG's reference pathway by orthology. The organism may not use every step.
Class: Metabolism > Metabolism of cofactors and vitamins

[Thiamine salvage pathway, HMP/HET => TMP (module M00899, complete in this genome)]
1) 5-(2-Hydroxyethyl)-4-methylthiazole => 4-Methyl-5-(2-phosphooxyethyl)thiazole. ATP + 5-(2-Hydroxyethyl)-4-methylthiazole <=> ADP + 4-Methyl-5-(2-phosphooxyethyl)thiazole (R04448, EC 2.7.1.50). Catalysed by hydroxyethylthiazole kinase: CEP67_04445.
2) New starting compound: 4-Amino-5-hydroxymethyl-2-methylpyrimidine => 4-Amino-2-methyl-5-(phosphooxymethyl)pyrimidine. ATP + 4-Amino-5-hydroxymethyl-2-methylpyrimidine <=> ADP + 4-Amino-2-methyl-5-(phosphooxymethyl)pyrimidine (R03471, EC 2.7.1.49). Catalysed by hydroxymethylpyrimidine/phosphomethylpyrimidine kinase: thiD (CEP67_04450).
3) 4-Amino-2-methyl-5-(phosphooxymethyl)pyrimidine => 4-Amino-5-hydroxymethyl-2-methylpyrimidine diphosphate. ATP + 4-Amino-2-methyl-5-(phosphooxymethyl)pyrimidine <=> ADP + 4-Amino-5-hydroxymethyl-2-methylpyrimidine diphosphate (R04509, EC 2.7.4.7). Catalysed by hydroxymethylpyrimidine/phosphomethylpyrimidine kinase: thiD.
4) 4-Amino-5-hydroxymethyl-2-methylpyrimidine diphosphate + 4-Methyl-5-(2-phosphooxyethyl)thiazole => Thiamin monophosphate. 4-Amino-5-hydroxymethyl-2-methylpyrimidine diphosphate + 4-Methyl-5-(2-phosphooxyethyl)thiazole <=> Diphosphate + Thiamin monophosphate (R03223, EC 2.5.1.3). Catalysed by thiamine-phosphate pyrophosphorylase: CEP67_04440.

[Thiamine biosynthesis, prokaryotes, AIR (+ DXP/glycine) => TMP/TPP (module M00895, partly present)]
1) Sulfur-carrier protein => Adenylyl-[sulfur-carrier protein]. Sulfur-carrier protein + ATP <=> Adenylyl-[sulfur-carrier protein] + Diphosphate (R07459, EC 2.7.7.73). Catalysed by sulfur carrier protein ThiS adenylyltransferase: CEP67_07430.
2) Adenylyl-[sulfur-carrier protein] => Thiocarboxy-[sulfur-carrier protein]. [Enzyme]-S-sulfanylcysteine + Adenylyl-[sulfur-carrier protein] + Reduced acceptor <=> AMP + Thiocarboxy-[sulfur-carrier protein] + [Enzyme]-cysteine + Acceptor (R07461, EC 2.8.1.4). Catalysed by tRNA uracil 4-sulfurtransferase: CEP67_03040.
3) New starting compound: Glycine => Iminoglycine. Glycine + Oxygen <=> Iminoglycine + Hydrogen peroxide (R07463, EC 1.4.3.19). Catalysed by glycine oxidase: thiO (CEP67_07445).
4) 1-Deoxy-D-xylulose 5-phosphate + Iminoglycine + Thiocarboxy-[sulfur-carrier protein] => 2-[(2R,5Z)-2-Carboxy-4-methylthiazol-5(2H)-ylidene]ethyl phosphate. 1-Deoxy-D-xylulose 5-phosphate + Iminoglycine + Thiocarboxy-[sulfur-carrier protein] <=> 2-[(2R,5Z)-2-Carboxy-4-methylthiazol-5(2H)-ylidene]ethyl phosphate + Sulfur-carrier protein + 2 H2O (R10247, EC 2.8.1.10). Catalysed by thiazole synthase: CEP67_07435.
5) 2-[(2R,5Z)-2-Carboxy-4-methylthiazol-5(2H)-ylidene]ethyl phosphate <=> 2-(2-Carboxy-4-methylthiazol-5-yl)ethyl phosphate (R09977, EC 5.3.99.10). Catalysed by thiazole tautomerase (transcriptional regulator TenI): CEP67_07450.
6) New starting compound: Aminoimidazole ribotide => 4-Amino-2-methyl-5-(phosphooxymethyl)pyrimidine. Aminoimidazole ribotide + S-Adenosyl-L-methionine <=> 4-Amino-2-methyl-5-(phosphooxymethyl)pyrimidine + 5'-Deoxyadenosine + L-Methionine + Formate + CO (R03472, EC 4.1.99.17). Catalysed by phosphomethylpyrimidine synthase: CEP67_09695.
7) 4-Amino-2-methyl-5-(phosphooxymethyl)pyrimidine => 4-Amino-5-hydroxymethyl-2-methylpyrimidine diphosphate. Reaction R04509 (thiD), as in step 3 of module M00899.
8) 4-Amino-5-hydroxymethyl-2-methylpyrimidine diphosphate + 2-(2-Carboxy-4-methylthiazol-5-yl)ethyl phosphate => Thiamin monophosphate. 4-Amino-5-hydroxymethyl-2-methylpyrimidine diphosphate + 2-(2-Carboxy-4-methylthiazol-5-yl)ethyl phosphate <=> Thiamin monophosphate + Diphosphate + CO2 (R10712, EC 2.5.1.3). Catalysed by thiamine-phosphate pyrophosphorylase: CEP67_04440.
9) Thiamin monophosphate => Thiamin diphosphate. Reaction R00617. No gene is listed for this step.

[Further reactions]
Thiamin monophosphate => Thiamine. Thiamin monophosphate + H2O <=> Thiamine + Orthophosphate (R02135, EC 3.1.3.100). Catalysed by ribosome biogenesis GTPase / thiamine phosphate phosphatase: rsgA (CEP67_00785).
Thiamine => Thiamin diphosphate. ATP + Thiamine <=> AMP + Thiamin diphosphate (R00619, EC 2.7.6.2). Catalysed by thiamine pyrophosphokinase: CEP67_00795.
Thiamin diphosphate => Thiamin monophosphate. Thiamin diphosphate + H2O <=> Thiamin monophosphate + Orthophosphate (R00615, EC 3.6.1.-). Catalysed by ribosome biogenesis GTPase / thiamine phosphate phosphatase: rsgA.
Thiamin diphosphate => Thiamin triphosphate. Thiamin diphosphate + ADP <=> Thiamin triphosphate + AMP (R11319, EC 2.7.4.3). Catalysed by adenylate kinase: CEP67_05055.
Thiamine => 4-Amino-5-hydroxymethyl-2-methylpyrimidine + 5-(2-Hydroxyethyl)-4-methylthiazole. Thiamine + H2O <=> 4-Amino-5-hydroxymethyl-2-methylpyrimidine + 5-(2-Hydroxyethyl)-4-methylthiazole + H+ (R02133, EC 3.5.99.2). Catalysed by thiaminase (transcriptional activator TenA): tenA (CEP67_04455).
4-Amino-5-aminomethyl-2-methylpyrimidine => 4-Amino-5-hydroxymethyl-2-methylpyrimidine. 4-Amino-5-aminomethyl-2-methylpyrimidine + H2O <=> 4-Amino-5-hydroxymethyl-2-methylpyrimidine + Ammonia (R09993, EC 3.5.99.2). Catalysed by thiaminase (transcriptional activator TenA): tenA.
[Enzyme]-cysteine + L-Cysteine => [Enzyme]-S-sulfanylcysteine. [Enzyme]-cysteine + L-Cysteine <=> [Enzyme]-S-sulfanylcysteine + L-Alanine (R07460, EC 2.8.1.7). Catalysed by cysteine desulfurase: CEP67_02580, CEP67_03045.

[Modules complete in this genome]
Thiamine salvage pathway, HMP/HET => TMP (M00899)
